Organism: Pampusana beccarii. Proteins placed by automatic annotation (unreviewed entries).

Member: NAD(P)H oxidase (H2O2-forming) (EC 1.6.3.1). Genes: Duox2 (ALOBEC_R07669, A0A7L4FTX2)
  NADH + O2 + H(+) = H2O2 + NAD(+) [RHEA:11264]
  NADPH + O2 + H(+) = H2O2 + NADP(+) [RHEA:11260]
Member: iodide peroxidase (EC 1.11.1.8). Genes: Tpo (ALOBEC_R11718, A0A7L4FBF0)
  [thyroglobulin]-3-iodo-L-tyrosine + [thyroglobulin]-3,5-diiodo-L-tyrosine + H2O2 = [thyroglobulin]-3,3',5-triiodo-L-thyronine + [thyroglobulin]-dehydroalanine + 2 H2O [RHEA:48968]
  2 iodide + H2O2 + 2 H(+) = diiodine + 2 H2O [RHEA:23336]
  2 [thyroglobulin]-3,5-diiodo-L-tyrosine + H2O2 = [thyroglobulin]-L-thyroxine + [thyroglobulin]-dehydroalanine + 2 H2O [RHEA:48964]
  [thyroglobulin]-L-tyrosine + iodide + H2O2 + H(+) = [thyroglobulin]-3-iodo-L-tyrosine + 2 H2O [RHEA:48956]
  [thyroglobulin]-3-iodo-L-tyrosine + iodide + H2O2 + H(+) = [thyroglobulin]-3,5-diiodo-L-tyrosine + 2 H2O [RHEA:48960]

Pathway: thyroid hormone biosynthesis (hormone biosynthesis) in Pampusana beccarii.
